Organism: Cardamine hirsuta
Source: MapMan bin assignment (PLAZA 5.0)

Genes assigned to this bin (1):
- CARHR132030

MapMan bin: Cell cycle organisation > DNA replication > preinitiation > origin recognition complex > component ORC2
Identifier: 13.2.1.1.2
Parent bin: Cell cycle organisation > DNA replication > preinitiation > origin recognition complex
